acyl-CoA synthetase pathway

Organism: Oryza sativa japonica Nipponbare
Source: RiceCyc 3.0 (computationally predicted pathway/genome database)

Identifier: PWY-5143
Synonyms: fatty acid activation
Pathway class: Fatty Acids and Lipids
Linked pathways: a fatty acyl CoA -> triacylglycerol biosynthesis -> epicuticular wax biosynthesis -> very long chain fatty acid biosynthesis; a -> fatty -> acid -> triacylglycerol degradation -> acyl-ACP thioesterase pathway
Expected taxonomic range: Embryophyta
Evidence: computational

Steps:
1. a fatty acid + coenzyme A + ATP => a fatty acyl CoA + diphosphate + AMP (EC 6.2.1.3; RXN-7904)
   enzyme: acyl-CoA synthetase long-chain family member 3, putative, expressed, encoded by LOC_Os12g07110.1 (LOC_OS12G07110.1), LOC_Os05g25310.1 (LOC_OS05G25310.1)

Genes (2): LOC_Os12g07110.1, LOC_Os05g25310.1
